FMN biosynthesis in Actinoplanes xinjiangensis

Class: Cofactor biosynthesis. Proteins placed by automatic annotation (unreviewed entries).

Sub-pathway: FMN from riboflavin (ATP route)
Step 1 of 1: riboflavin kinase (EC 2.7.1.26); FAD synthase (EC 2.7.7.2). Genes: BC793_103145 (A0A316FPR0)
  riboflavin + ATP = FMN + ADP + H(+) [RHEA:14357]
  FMN + ATP + H(+) = FAD + diphosphate [RHEA:17237]
